Clusters of the STRING functional association network
Organism: Phaseolus vulgaris
Each line gives the genes, then the name.

V7AFU0_PHAVU, V7AW80_PHAVU, V7B7C6_PHAVU, V7BD39_PHAVU, V7BP12_PHAVU, V7CU58_PHAVU -> Mixed, incl. B3 domain-containing protein REM16-like, and AT-hook motif nuclear-localized protein 15-29
V7AE49_PHAVU, V7AEI8_PHAVU, V7AEY3_PHAVU, V7AEY8_PHAVU, V7AF28_PHAVU, V7AFD0_PHAVU, V7AJE0_PHAVU, V7ALE4_PHAVU, V7ALX2_PHAVU, V7AP93_PHAVU, V7APC7_PHAVU, V7AQG9_PHAVU, V7AUB2_PHAVU, V7AUK3_PHAVU, V7AUZ1_PHAVU, V7AVC5_PHAVU, V7AXX1_PHAVU, V7AYD6_PHAVU, V7AZ07_PHAVU, V7B070_PHAVU, V7B2W1_PHAVU, V7B3U0_PHAVU, V7BBD3_PHAVU, V7BC06_PHAVU, V7BC63_PHAVU, V7BGS0_PHAVU, V7BIQ9_PHAVU, V7BJH6_PHAVU, GATA, V7BTF4_PHAVU, V7BTP2_PHAVU, V7BY17_PHAVU, V7C321_PHAVU, V7C452_PHAVU, V7C4B0_PHAVU, V7C6P2_PHAVU, V7C9E6_PHAVU, V7CAA1_PHAVU, V7CAI5_PHAVU, V7CAJ8_PHAVU, V7CAM5_PHAVU, V7CD87_PHAVU, V7CE85_PHAVU, V7CHX0_PHAVU, V7CJ18_PHAVU, V7CJK2_PHAVU, V7CL39_PHAVU, V7CLL2_PHAVU, V7CNV2_PHAVU, V7CNY5_PHAVU, V7CP02_PHAVU, V7CQ72_PHAVU, GATB, V7CSP9_PHAVU, V7CUH6_PHAVU, V7D221_PHAVU -> Aminoacyl-tRNA biosynthesis, and Amidase
V7ARA4_PHAVU, V7AXB5_PHAVU, V7BH91_PHAVU, V7C6M8_PHAVU, V7CXQ3_PHAVU -> Mixed, incl. Multicellular organism growth, and BURP domain-containing protein
V7ADT9_PHAVU, V7AKP3_PHAVU, V7APL1_PHAVU, V7APZ7_PHAVU, V7AQ78_PHAVU, V7ARU6_PHAVU, V7AYE5_PHAVU, V7AZP3_PHAVU, V7B2N5_PHAVU, V7B7H6_PHAVU, V7BA03_PHAVU, V7BAH6_PHAVU, V7BAR4_PHAVU, V7BC16_PHAVU, V7BHF6_PHAVU, V7BIF1_PHAVU, V7BLZ9_PHAVU, V7BM57_PHAVU, V7BZH2_PHAVU, V7C054_PHAVU, V7C0G9_PHAVU, V7C0T0_PHAVU, V7C138_PHAVU, V7C260_PHAVU, V7C3R6_PHAVU, V7C5G2_PHAVU, V7C5U4_PHAVU, V7C5Y6_PHAVU, V7C654_PHAVU, V7C977_PHAVU, V7CB67_PHAVU, V7CBH9_PHAVU, V7CE09_PHAVU, V7CGP4_PHAVU, V7CIG1_PHAVU, V7CIM7_PHAVU, V7CLU7_PHAVU, V7CUQ9_PHAVU, V7CW63_PHAVU, V7CY98_PHAVU, V7CZG8_PHAVU, V7CZU8_PHAVU -> Mixed, incl. Legume lectin, and Epidermal patterning factor proteins
V7ADT9_PHAVU, V7AKP3_PHAVU, V7APZ7_PHAVU, V7AQ78_PHAVU, V7ARU6_PHAVU, V7AYE5_PHAVU, V7AZP3_PHAVU, V7BAH6_PHAVU, V7BIF1_PHAVU, V7BLZ9_PHAVU, V7C054_PHAVU, V7C0G9_PHAVU, V7C0T0_PHAVU, V7C3R6_PHAVU, V7C5G2_PHAVU, V7CB67_PHAVU, V7CBH9_PHAVU, V7CGP4_PHAVU, V7CIG1_PHAVU, V7CLU7_PHAVU, V7CW63_PHAVU, V7CZG8_PHAVU, V7CZU8_PHAVU -> Mixed, incl. Legume lectin, and Cellular manganese ion homeostasis
V7AKP3_PHAVU, V7AQ78_PHAVU, V7ARU6_PHAVU, V7AYE5_PHAVU, V7BIF1_PHAVU, V7BLZ9_PHAVU, V7C0G9_PHAVU, V7C0T0_PHAVU, V7C3R6_PHAVU, V7C5G2_PHAVU, V7CBH9_PHAVU, V7CLU7_PHAVU, V7CW63_PHAVU -> Mixed, incl. Legume lectin, and Cellular manganese ion homeostasis
V7AE49_PHAVU, V7AEY3_PHAVU, V7AEY8_PHAVU, V7AF28_PHAVU, V7AFD0_PHAVU, V7AJE0_PHAVU, V7ALE4_PHAVU, V7AP93_PHAVU, V7APC7_PHAVU, V7AQG9_PHAVU, V7AUK3_PHAVU, V7AUZ1_PHAVU, V7AZ07_PHAVU, V7B070_PHAVU, V7B2W1_PHAVU, V7B3U0_PHAVU, V7BBD3_PHAVU, V7BC06_PHAVU, V7BC63_PHAVU, V7BGS0_PHAVU, V7BIQ9_PHAVU, V7BJH6_PHAVU, V7BY17_PHAVU, V7C321_PHAVU, V7C452_PHAVU, V7C4B0_PHAVU, V7C6P2_PHAVU, V7C9E6_PHAVU, V7CAA1_PHAVU, V7CAI5_PHAVU, V7CAJ8_PHAVU, V7CAM5_PHAVU, V7CD87_PHAVU, V7CJ18_PHAVU, V7CJK2_PHAVU, V7CL39_PHAVU, V7CNY5_PHAVU, V7D221_PHAVU -> Cytosolic tRNA aminoacylation, and Aminoacyl-tRNA synthetase, class II (G/ P/ S/T)
V7AQ78_PHAVU, V7ARU6_PHAVU, V7BLZ9_PHAVU, V7C0G9_PHAVU, V7C0T0_PHAVU, V7C3R6_PHAVU -> Mixed, incl. NAC domain-containing protein SOG1-like, and Legume lectin
V7AE49_PHAVU, V7AEY3_PHAVU, V7AEY8_PHAVU, V7AF28_PHAVU, V7AFD0_PHAVU, V7AJE0_PHAVU, V7ALE4_PHAVU, V7AP93_PHAVU, V7AUK3_PHAVU, V7AUZ1_PHAVU, V7B070_PHAVU, V7B2W1_PHAVU, V7B3U0_PHAVU, V7BBD3_PHAVU, V7BC63_PHAVU, V7BGS0_PHAVU, V7BIQ9_PHAVU, V7BJH6_PHAVU, V7BY17_PHAVU, V7C452_PHAVU, V7C4B0_PHAVU, V7C6P2_PHAVU, V7C9E6_PHAVU, V7CAI5_PHAVU, V7CAJ8_PHAVU, V7CAM5_PHAVU, V7CD87_PHAVU, V7CJ18_PHAVU, V7CL39_PHAVU, V7D221_PHAVU -> Cytosolic tRNA aminoacylation, and Serine-tRNA ligase, type1
V7AKP3_PHAVU, V7AYE5_PHAVU, V7BIF1_PHAVU, V7CBH9_PHAVU, V7CLU7_PHAVU, V7CW63_PHAVU -> Mixed, incl. GPI-anchored protein At5g19230-like, and Protein of unknown function DUF2921
V7BAH6_PHAVU, V7C054_PHAVU, V7CB67_PHAVU, V7CZG8_PHAVU, V7CZU8_PHAVU -> Mixed, incl. Response to desiccation, and Alpha-Amylase Inhibitors (AAI), Lipid Transfer (LT) and Seed Storage (SS) Protein
V7APL1_PHAVU, V7B2N5_PHAVU, V7B7H6_PHAVU, V7BA03_PHAVU, V7BAR4_PHAVU, V7BC16_PHAVU, V7BHF6_PHAVU, V7BM57_PHAVU, V7BZH2_PHAVU, V7C138_PHAVU, V7C260_PHAVU, V7C5U4_PHAVU, V7C5Y6_PHAVU, V7C654_PHAVU, V7C977_PHAVU, V7CE09_PHAVU, V7CIM7_PHAVU, V7CUQ9_PHAVU, V7CY98_PHAVU -> Mixed, incl. Legume lectin, and Epidermal patterning factor proteins
V7APL1_PHAVU, V7B7H6_PHAVU, V7BC16_PHAVU, V7BM57_PHAVU, V7BZH2_PHAVU, V7C138_PHAVU, V7C260_PHAVU, V7C5U4_PHAVU, V7C654_PHAVU, V7CIM7_PHAVU, V7CY98_PHAVU -> Mixed, incl. Legume lectin, and Oleosin
V7B7H6_PHAVU, V7BM57_PHAVU, V7C138_PHAVU, V7C5U4_PHAVU, V7CY98_PHAVU -> Mixed, incl. Oleosin, and GPI-anchored protein At5g19230-like
V7AE49_PHAVU, V7AEY3_PHAVU, V7AFD0_PHAVU, V7AJE0_PHAVU, V7AP93_PHAVU, V7AUZ1_PHAVU, V7BBD3_PHAVU, V7BGS0_PHAVU, V7BIQ9_PHAVU, V7BY17_PHAVU, V7C452_PHAVU, V7C4B0_PHAVU, V7C6P2_PHAVU, V7C9E6_PHAVU, V7CAI5_PHAVU, V7CL39_PHAVU, V7D221_PHAVU -> Cytosolic tRNA aminoacylation
V7B2N5_PHAVU, V7BA03_PHAVU, V7BHF6_PHAVU, V7C5Y6_PHAVU, V7CE09_PHAVU -> Mixed, incl. Protein BREAKING OF ASYMMETRY IN THE STOMATAL LINEAGE, and Protein SOSEKI, magnoliopsida
V7AE49_PHAVU, V7AFD0_PHAVU, V7AJE0_PHAVU, V7AP93_PHAVU, V7BBD3_PHAVU, V7BGS0_PHAVU, V7C452_PHAVU, V7C4B0_PHAVU, V7C6P2_PHAVU, V7CL39_PHAVU, V7D221_PHAVU -> Selenoamino acid metabolism
V7AKL0_PHAVU, V7BT93_PHAVU, V7C3P8_PHAVU, V7CDM9_PHAVU, V7CEI4_PHAVU, V7CWL7_PHAVU, V7CZT6_PHAVU -> Mixed, incl. Ninja family, and Protein of unknown function DUF1639
V7AWX4_PHAVU, V7AXP0_PHAVU, V7B961_PHAVU, V7BE19_PHAVU, V7BET3_PHAVU, V7BUC1_PHAVU, V7BVA1_PHAVU, V7BVJ8_PHAVU, V7C125_PHAVU, V7CNI8_PHAVU -> Mixed, incl. Plant specific eukaryotic initiation factor 4B, and CYC/TB1, R domain
V7AE49_PHAVU, V7AFD0_PHAVU, V7BBD3_PHAVU, V7BGS0_PHAVU, V7CL39_PHAVU, V7D221_PHAVU -> tRNA synthetases class I (E and Q), anti-codon binding domain, and tRNA synthetases class I (I, L, M and V)
V7AXP0_PHAVU, V7B961_PHAVU, V7BET3_PHAVU, V7BUC1_PHAVU, V7BVA1_PHAVU -> Mixed, incl. CYC/TB1, R domain, and QWRF family
V7AD28_PHAVU, V7AD82_PHAVU, V7ADX4_PHAVU, V7AF13_PHAVU, V7B318_PHAVU, V7B4H9_PHAVU, V7B5Q2_PHAVU, V7B7Z0_PHAVU, V7B9H0_PHAVU, V7CPM6_PHAVU -> Virus X resistance protein-like, coiled-coil domain, and Thiosulfate transmembrane transporter activity
V7AD28_PHAVU, V7AD82_PHAVU, V7B318_PHAVU, V7B4H9_PHAVU, V7CPM6_PHAVU -> Thiosulfate transmembrane transporter activity, and Virus X resistance protein-like, coiled-coil domain
V7B020_PHAVU, V7B466_PHAVU, V7BBA6_PHAVU, V7BJY7_PHAVU, V7BUS9_PHAVU, V7CP56_PHAVU, V7CSM3_PHAVU -> Mixed, incl. Protein DYAD/AMEIOTIC 1, and Rubber elongation factor
V7AEB7_PHAVU, V7ALH3_PHAVU, V7ALU6_PHAVU, V7AP22_PHAVU, V7AP86_PHAVU, V7ASK6_PHAVU, V7AUV1_PHAVU, V7AXB4_PHAVU, V7AZU2_PHAVU, V7B1Q2_PHAVU, V7B3D3_PHAVU, V7B640_PHAVU, V7B6S5_PHAVU, V7B7G3_PHAVU, V7B9H9_PHAVU, V7BAN1_PHAVU, V7BDV0_PHAVU, V7BE94_PHAVU, V7BFY7_PHAVU, V7BH77_PHAVU, V7BHL3_PHAVU, V7BJK6_PHAVU, V7BL86_PHAVU, V7BLB2_PHAVU, V7BMC7_PHAVU, V7BN38_PHAVU, V7BSK1_PHAVU, V7BU58_PHAVU, V7BXQ3_PHAVU, V7BZ98_PHAVU, V7BZI5_PHAVU, V7C312_PHAVU, V7C4U2_PHAVU, V7C868_PHAVU, V7C9W3_PHAVU, V7CA11_PHAVU, V7CAS4_PHAVU, V7CAV8_PHAVU, V7CCZ1_PHAVU, V7CDF4_PHAVU, V7CDX6_PHAVU, V7CEP4_PHAVU, V7CG67_PHAVU, V7CGR5_PHAVU, V7CMG9_PHAVU, V7CPG5_PHAVU, V7CS46_PHAVU, V7CX33_PHAVU, V7D3I2_PHAVU -> Mixed, incl. F-box associated interaction domain, and PGG domain
V7ALH3_PHAVU, V7ALU6_PHAVU, V7AP22_PHAVU, V7AP86_PHAVU, V7AUV1_PHAVU, V7AXB4_PHAVU, V7AZU2_PHAVU, V7B1Q2_PHAVU, V7B640_PHAVU, V7B7G3_PHAVU, V7B9H9_PHAVU, V7BDV0_PHAVU, V7BL86_PHAVU, V7BMC7_PHAVU, V7BN38_PHAVU, V7BSK1_PHAVU, V7BU58_PHAVU, V7C312_PHAVU, V7CA11_PHAVU, V7CAV8_PHAVU, V7CDX6_PHAVU, V7CEP4_PHAVU, V7CG67_PHAVU, V7CGR5_PHAVU, V7CS46_PHAVU, V7D3I2_PHAVU -> Mostly uncharacterized, incl. Pla a 1-like, and VQ motif-containing protein 5/9/14
V7ALH3_PHAVU, V7AP86_PHAVU, V7AXB4_PHAVU, V7AZU2_PHAVU, V7B640_PHAVU, V7B7G3_PHAVU, V7B9H9_PHAVU, V7BL86_PHAVU, V7BMC7_PHAVU, V7BN38_PHAVU, V7BSK1_PHAVU, V7BU58_PHAVU, V7C312_PHAVU, V7CAV8_PHAVU, V7CDX6_PHAVU, V7CEP4_PHAVU, V7CG67_PHAVU, V7CS46_PHAVU, V7D3I2_PHAVU -> Mostly uncharacterized, incl. Pla a 1-like, and VQ motif-containing protein 5/9/14
V7AXB4_PHAVU, V7AZU2_PHAVU, V7B640_PHAVU, V7BMC7_PHAVU, V7BN38_PHAVU, V7C312_PHAVU, V7CAV8_PHAVU, V7CDX6_PHAVU, V7CEP4_PHAVU, V7CS46_PHAVU, V7D3I2_PHAVU -> Mostly uncharacterized, incl. VQ motif-containing protein 5/9/14, and Pla a 1-like
V7AZU2_PHAVU, V7BMC7_PHAVU, V7BN38_PHAVU, V7CDX6_PHAVU, V7CEP4_PHAVU, V7CS46_PHAVU -> Mixed, incl. Pla a 1-like, and IQ domain-containing protein IQM
V7AP86_PHAVU, V7B9H9_PHAVU, V7BL86_PHAVU, V7BSK1_PHAVU, V7BU58_PHAVU -> Mixed, incl. Protein BIG GRAIN 1-like, and Protein NDR1-like
V7ALU6_PHAVU, V7AP22_PHAVU, V7AUV1_PHAVU, V7B1Q2_PHAVU, V7BDV0_PHAVU, V7CGR5_PHAVU -> Mixed, incl. C2 domain, and QWRF family
V7AEB7_PHAVU, V7ASK6_PHAVU, V7B3D3_PHAVU, V7B6S5_PHAVU, V7BAN1_PHAVU, V7BE94_PHAVU, V7BFY7_PHAVU, V7BH77_PHAVU, V7BHL3_PHAVU, V7BJK6_PHAVU, V7BLB2_PHAVU, V7BXQ3_PHAVU, V7BZ98_PHAVU, V7BZI5_PHAVU, V7C868_PHAVU, V7C9W3_PHAVU, V7CAS4_PHAVU, V7CCZ1_PHAVU, V7CDF4_PHAVU, V7CMG9_PHAVU, V7CPG5_PHAVU, V7CX33_PHAVU -> Mixed, incl. F-box associated interaction domain, and Protein NLP
V7ASK6_PHAVU, V7B6S5_PHAVU, V7BAN1_PHAVU, V7BE94_PHAVU, V7BFY7_PHAVU, V7BH77_PHAVU, V7BJK6_PHAVU, V7BXQ3_PHAVU, V7C868_PHAVU, V7CAS4_PHAVU, V7CCZ1_PHAVU, V7CDF4_PHAVU, V7CMG9_PHAVU, V7CPG5_PHAVU, V7CX33_PHAVU -> Mostly uncharacterized, incl. Domain unknown function DUF295, and Est1/Ebs1-like
V7BE94_PHAVU, V7BH77_PHAVU, V7BXQ3_PHAVU, V7CAS4_PHAVU, V7CCZ1_PHAVU, V7CDF4_PHAVU -> Mixed, incl. Domain unknown function DUF295, and UBA-like domain DUF1421
V7B6S5_PHAVU, V7BFY7_PHAVU, V7C868_PHAVU, V7CPG5_PHAVU, V7CX33_PHAVU -> Mixed, incl. Transcription factor AIB/MYC-like, and LURP-one-related
V7B3D3_PHAVU, V7BHL3_PHAVU, V7BLB2_PHAVU, V7BZ98_PHAVU, V7BZI5_PHAVU -> Protein NLP, and F-box associated interaction domain
V7AG03_PHAVU, V7ATX5_PHAVU, V7ATX6_PHAVU, V7AU20_PHAVU, V7AVQ8_PHAVU, V7AW47_PHAVU, V7AWX8_PHAVU, V7AY48_PHAVU, V7AZW0_PHAVU, V7B0F2_PHAVU, V7B1C1_PHAVU, V7B2H0_PHAVU, V7B4H1_PHAVU, V7B5L3_PHAVU, V7B9F5_PHAVU, V7BBV8_PHAVU, V7BGG0_PHAVU, V7BLM5_PHAVU, V7BMU0_PHAVU, V7BPE9_PHAVU, V7BR06_PHAVU, V7BU31_PHAVU, V7BWL2_PHAVU, V7C612_PHAVU, V7C6F5_PHAVU, V7C7R3_PHAVU, V7CCE8_PHAVU, V7CCT8_PHAVU, V7CE39_PHAVU, V7CEJ6_PHAVU, V7CJU5_PHAVU, V7CK72_PHAVU, V7CKW2_PHAVU, V7CKZ4_PHAVU, V7CM59_PHAVU, V7CMT8_PHAVU, V7CNW4_PHAVU, V7CPK6_PHAVU, V7CQ25_PHAVU, V7CSK0_PHAVU, V7CSL9_PHAVU, V7CT44_PHAVU, V7CUM7_PHAVU, V7CWQ1_PHAVU, V7CXD2_PHAVU, V7CYG0_PHAVU, V7D0A6_PHAVU -> Mostly uncharacterized, incl. Domain of unknown function DUF4005, and Transcription factor LHW-like
V7AG03_PHAVU, V7AU20_PHAVU, V7AVQ8_PHAVU, V7AW47_PHAVU, V7AWX8_PHAVU, V7AZW0_PHAVU, V7B1C1_PHAVU, V7B4H1_PHAVU, V7B5L3_PHAVU, V7B9F5_PHAVU, V7BBV8_PHAVU, V7BMU0_PHAVU, V7BPE9_PHAVU, V7BR06_PHAVU, V7BWL2_PHAVU, V7C612_PHAVU, V7CCE8_PHAVU, V7CCT8_PHAVU, V7CKW2_PHAVU, V7CKZ4_PHAVU, V7CM59_PHAVU, V7CMT8_PHAVU, V7CNW4_PHAVU, V7CPK6_PHAVU, V7CSK0_PHAVU, V7CSL9_PHAVU, V7CT44_PHAVU, V7CUM7_PHAVU, V7CXD2_PHAVU, V7CYG0_PHAVU, V7D0A6_PHAVU -> Mostly uncharacterized, incl. DRM complex, and Methyl-CpG-binding domain-containing protein 8
V7AG03_PHAVU, V7AU20_PHAVU, V7AWX8_PHAVU, V7AZW0_PHAVU, V7B1C1_PHAVU, V7B4H1_PHAVU, V7B9F5_PHAVU, V7BPE9_PHAVU, V7BR06_PHAVU, V7BWL2_PHAVU, V7C612_PHAVU, V7CCE8_PHAVU, V7CCT8_PHAVU, V7CKW2_PHAVU, V7CKZ4_PHAVU, V7CM59_PHAVU, V7CNW4_PHAVU, V7CPK6_PHAVU, V7CT44_PHAVU, V7CXD2_PHAVU, V7CYG0_PHAVU, V7D0A6_PHAVU -> Mostly uncharacterized, incl. DRM complex, and Methyl-CpG-binding domain-containing protein 8
V7AG03_PHAVU, V7AU20_PHAVU, V7AWX8_PHAVU, V7B4H1_PHAVU, V7B9F5_PHAVU, V7BPE9_PHAVU, V7BWL2_PHAVU, V7C612_PHAVU, V7CCE8_PHAVU, V7CKW2_PHAVU, V7CKZ4_PHAVU, V7CM59_PHAVU, V7CNW4_PHAVU, V7CPK6_PHAVU, V7CT44_PHAVU, V7CXD2_PHAVU, V7D0A6_PHAVU -> Mostly uncharacterized, incl. DRM complex, and FCS-Like Zinc finger 10/11
